Organism: Mus musculus (translated from human by orthology)
Evidence: text mining, prediction, high-throughput screens or automatic expansion of pathway diagrams; not curated as such by hand

Text-mined or predicted regulation:
- Csnk2a2 (Casein kinase II subunit alpha') acts on [this gene product] [NetworKIN; PMID 17570479]
- Transcription factors without a cited paper, each regulates transcription of [this gene product]: Ctcf, Egr1, Tfap2c [PAZAR, DoRothEA confidence D]; Ets1 [JASPAR, PAZAR, DoRothEA confidence C]; Gabpa, Nrf1 [ENCODE-proximal]; Nr2c2 [ReMap, DoRothEA confidence D]
- Phosphorylation at Ser282 by Csnk2a2 [KEA; PMID 17570479]

Target: Mcrs1
Identifier: Q99L90
Protein name: Microspherule protein 1